naringenin biosynthesis (engineered) in Hypericibacter adhaerens
Subsystem of Hypericibacter-adhaerens (paromita98/RECONSTRUCTION-OF-GENOME-SCALE-METABOLIC-MODEL), a genome-scale metabolic model of Hypericibacter adhaerens. It holds 20 reactions and 7 genes.

reaction | equation | compartment | EC | gene rule | PMID
L-phenylalanine ammonia-lyase (trans-cinnamate-forming) | L-Phenylalanine => NH3 + (E)-Cinnamate | cytosol | 4.3.1.23, 4.3.1.25 | - | -
trans-Cinnamate:CoA ligase (AMP-forming) | ATP + CoA + (E)-Cinnamate => PPi + H+ + AMP + Cinnamoyl-CoA | cytosol | 6.2.1.12 | NZ_CP042582_1_5336365_5334329 | -
malonyl-CoA:cinnamoyl-CoA malonyltransferase (cyclizing) | 3 H+ + 3 Malonyl-CoA + Cinnamoyl-CoA => 3 CO2 + 4 CoA + Pinocembrin chalcone | cytosol | 2.3.1.74, 2.3.1.120 | NZ_CP042582_1_2409595_2408567 | -
flavanone lyase (decyclizing) | Pinocembrin chalcone => Pinocembrin | cytosol | 5.5.1.6 | - | -
L-tyrosine ammonia-lyase (trans-p-hydroxycinnamate-forming) | L-Tyrosine => NH3 + 4-Coumarate | cytosol | 4.3.1.23, 4.3.1.25 | NZ_CP042582_1_5180079_5178592 | -
4-Coumarate:CoA ligase (AMP-forming) | ATP + CoA + 4-Coumarate => PPi + H+ + AMP + 4-Coumaroyl-CoA | cytosol | 6.2.1.12 | NZ_CP042582_1_5336365_5334329 | -
Malonyl-CoA:4-Coumaroyl-CoA malonyltransferase(cyclizing) | 3 H+ + 3 Malonyl-CoA + 4-Coumaroyl-CoA => 3 CO2 + 4 CoA + Isosalipurpol | cytosol | 2.3.1.74, 2.3.1.120 | NZ_CP042582_1_2409595_2408567 | -
flavanone lyase (decyclizing) | Isosalipurpol => Naringenin | cytosol | 5.5.1.6 | - | -
malonyl-CoA:4-coumaroyl-CoA malonyltransferase (cyclizing, reducing) | 4 H+ + NADPH + 3 Malonyl-CoA + 4-Coumaroyl-CoA => H2O + 3 CO2 + NADP + 4 CoA + Isoliquiritigenin | cytosol | 2.3.1.74, 2.3.1.120 | NZ_CP042582_1_2409595_2408567 | -
flavanone lyase (decyclizing) | Isoliquiritigenin => Liquiritigenin | cytosol | 5.5.1.6 | - | -
Caffeate:CoA ligase (AMP-forming) | ATP + CoA + Caffeate => PPi + H+ + AMP + Caffeoyl-CoA | cytosol | 6.2.1.12 | NZ_CP042582_1_5336365_5334329 | -
malonyl-CoA:caffeoyl-CoA malonyltransferase (cyclizing) | 3 H+ + 3 Malonyl-CoA + Caffeoyl-CoA => 3 CO2 + 4 CoA + Eriodictyol chalcone | cytosol | 2.3.1.74, 2.3.1.120 | NZ_CP042582_1_2409595_2408567 | -
Ferulate:CoA ligase (AMP-forming) | ATP + CoA + Ferulate => PPi + H+ + AMP + Feruloyl-CoA | cytosol | 6.2.1.34 | NZ_CP042582_1_1697096_1695576 or NZ_CP042582_1_2028288_2026864 or NZ_CP042582_1_4995537_4996955 or NZ_CP042582_1_5336365_5334329 or NZ_CP042582_1_5761591_5760182 | -
malonyl-CoA:feruloyl-CoA malonyltransferase (cyclizing) | 3 H+ + 3 Malonyl-CoA + Feruloyl-CoA => 3 CO2 + 4 CoA + Homoeriodictyol chalcone | cytosol | 2.3.1.74, 2.3.1.120 | NZ_CP042582_1_2409595_2408567 | -
Sinapate:CoA ligase (AMP-forming) | ATP + CoA + Sinapate => PPi + H+ + AMP + Sinapoyl-CoA | cytosol | 6.2.1.12 | NZ_CP042582_1_5336365_5334329 | -
Flavanone lyase (decyclizing) | 2'-Hydroxychalcone => Flavanone | cytosol | 5.5.1.6 | - | -
4-coumarate:CoA ligase (AMP-forming) | ATP + CoA + 5-Hydroxyferulate => PPi + AMP + 5-Hydroxyferuloyl-CoA | cytosol | 6.2.1.12 | NZ_CP042582_1_5336365_5334329 | -
flavanone lyase (decyclizing) | Butein => Butin | cytosol | 5.5.1.6 | - | -
Flavanone lyase (decyclizing) | 2'-Hydroxychalcone => (2S)-Flavanone | cytosol | 5.5.1.6 | - | -
Taxofolin isomerase | Taxifolin <=> Alphitonin-c0 | cytosol | 5.5.1.6 | - | -

Genes: NZ_CP042582_1_5180079_5178592, NZ_CP042582_1_2409595_2408567, NZ_CP042582_1_5336365_5334329, NZ_CP042582_1_1697096_1695576, NZ_CP042582_1_2028288_2026864, NZ_CP042582_1_4995537_4996955, NZ_CP042582_1_5761591_5760182